Carbohydrate-active enzymes of one genome, by CAZy family (locus or protein name [GenBank protein]).
Glycoside Hydrolases (GH) in 62 proteins; GlycosylTransferases (GT) in 35 proteins; Polysaccharide Lyases (PL) in 9 proteins; Carbohydrate Esterases (CE) in 3 proteins; Auxiliary Activitys (AA) in 1 proteins; Carbohydrate-Binding Modules (CBM) in 18 proteins

GH1 (2): VA249_27460 [BBM66100.1]; VA249_28450 (fragment) [BBM66199.1]
GH2 (3): VA249_40670 (UidA) [BBM67421.1]; VA249_38900 [BBM67244.1]; VA249_17110 (LacZ) [BBM65065.1]
GH3 (3): VA249_41990 [BBM67553.1]; VA249_22380 (NagZ) [BBM65592.1]; VA249_27600 [BBM66114.1]
GH4 (2): VA249_38000 (MelA) [BBM67154.1]; VA249_01110 [BBM63465.1]
GH5 (1): VA249_41970 [BBM67551.1]
GH9 (1): VA249_05230 [BBM63877.1]
GH10 (1): VA249_41960 [BBM67550.1]
GH13 (6): VA249_18270 [BBM65181.1]; VA249_37230 [BBM67077.1]; VA249_20700 (fragment) [BBM65424.1]; VA249_40120 [BBM67366.1]; VA249_39920 (MalS) [BBM67346.1]; VA249_40170 (fragment) [BBM67371.1]
GH16 (1): VA249_27580 [BBM66112.1]
GH18 (1): VA249_31210 [BBM66475.1]
GH18+CBM5+CBM5 (1): VA249_11930 [BBM64547.1]
GH18+CBM5+CBM73 (1): VA249_32560 (ChiA) [BBM66610.1]
GH20 (2): VA249_05210 [BBM63875.1]; VA249_20320 [BBM65386.1]
GH23 (7): VA249_22270 [BBM65581.1]; VA249_42720 [BBM67626.1]; VA249_03790 [BBM63733.1]; VA249_22320 [BBM65586.1]; VA249_21130 (MltF) [BBM65467.1]; VA249_05900 [BBM63944.1]; VA249_28890 [BBM66243.1]
GH23+CBM50+CBM50+CBM50 (1): VA249_06940 [BBM64048.1]
GH32 (2): VA249_08190 [BBM64173.1]; VA249_18280 [BBM65182.1]
GH36 (3): VA249_17080 (Rafa_2) [BBM65062.1]; VA249_10670 [BBM64421.1]; VA249_11170 (Rafa_1) [BBM64471.1]
GH38 (1): VA249_14820 (MngB) [BBM64836.1]
GH42 (1): VA249_43660 (BgaB) [BBM67720.1]
GH43+CBM91 (1): VA249_42000 [BBM67554.1]
GH53 (2): VA249_43670 [BBM67721.1]; VA249_43730 (GalA) [BBM67727.1]
GH65 (1): VA249_18320 [BBM65186.1]
GH73 (2): VA249_39310 [BBM67285.1]; VA249_20080 (FlgJ) [BBM65362.1]
GH77 (1): VA249_39950 [BBM67349.1]
GH94 (1): VA249_05200 [BBM63874.1]
GH102 (1): VA249_06240 (MltA) [BBM63978.1]
GH103 (1): VA249_19320 [BBM65286.1]
GH105 (1): VA249_41700 [BBM67524.1]
GH149 (1): VA249_27550 [BBM66109.1]
GH154 (1): VA249_41390 [BBM67493.1]
GHnc (5): VA249_04700 [BBM63824.1]; VA249_13090 [BBM64663.1]; VA249_45610 [BBM67915.1]; VA249_17410 [BBM65095.1]; VA249_20630 [BBM65417.1]
GT1 (1): VA249_23860 [BBM65740.1]
GT2 (4): VA249_13790 [BBM64733.1]; VA249_25410 [BBM65895.1]; VA249_16900 (GtrB) [BBM65044.1]; VA249_24970 (fragment) [BBM65851.1]
GT4 (11): VA249_31700 (fragment) [BBM66524.1]; VA249_13720 (SypJ) [BBM64726.1]; VA249_31760 [BBM66530.1]; VA249_13700 [BBM64724.1]; VA249_25000 (fragment) [BBM65854.1]; VA249_13780 [BBM64732.1]; VA249_25270 (fragment) [BBM65881.1]; VA249_25280 (fragment) [BBM65882.1]; VA249_24920 [BBM65846.1]; VA249_25420 [BBM65896.1]; VA249_13710 (fragment) [BBM64725.1]
GT5 (1): VA249_09180 (GlgA) [BBM64272.1]
GT9 (2): VA249_25400 (fragment) [BBM65894.1]; VA249_25240 [BBM65878.1]
GT19 (1): VA249_06850 (LpxB) [BBM64039.1]
GT25 (2): VA249_25220 [BBM65876.1]; VA249_25450 [BBM65899.1]
GT26 (1): VA249_31680 (fragment) [BBM66522.1]
GT28 (1): VA249_23220 (MurG) [BBM65676.1]
GT30 (1): VA249_25250 [BBM65879.1]
GT35 (1): VA249_39960 [BBM67350.1]
GT51 (3): VA249_02660 [BBM63620.1]; VA249_05060 [BBM63860.1]; VA249_39930 (MtgA) [BBM67347.1]
GT119 (3): VA249_23230 (FtsW) [BBM65677.1]; VA249_20620 [BBM65416.1]; VA249_41050 [BBM67459.1]
GT121 (2): VA249_25210 [BBM65875.1]; VA249_13740 (fragment) [BBM64728.1]
GTnc (1): VA249_13760 [BBM64730.1]
PL6 (1): VA249_09820 [BBM64336.1]
PL8 (3): VA249_41530 [BBM67507.1]; VA249_41520 (ChonabC) [BBM67506.1]; VA249_41360 [BBM67490.1]
PL17 (2): VA249_09960 [BBM64350.1]; VA249_09970 [BBM64351.1]
PL29 (1): VA249_03740 [BBM63728.1]
PL38 (1): VA249_09860 (fragment) [BBM64340.1]
PLnc (1): VA249_31660 [BBM66520.1]
CE9 (2): VA249_19750 [BBM65329.1]; VA249_41670 (Naga3) [BBM67521.1]
CE11 (1): VA249_23170 (LpxC) [BBM65671.1]
AA10+CBM73 (1): VA249_39690 (GbpA) [BBM67323.1]
CBM5 (2): VA249_30720 [BBM66426.1]; VA249_35550 [BBM66909.1]
CBM34+GH13 (1): VA249_17710 [BBM65125.1]
CBM41+CBM48+GH13 (1): VA249_40110 [BBM67365.1]
CBM48+GH13 (2): VA249_39940 (GlgB) [BBM67348.1]; VA249_40160 (fragment) [BBM67370.1]
CBM50 (2): VA249_26930 [BBM66047.1]; VA249_04480 [BBM63802.1]
CBM50+CBM50+CBM50 (1): VA249_02060 [BBM63560.1]
CBM69 (1): VA249_40130 [BBM67367.1]
CBMnc (1): VA249_41350 [BBM67489.1]

This is Vibrio alfacsensis 04Ya249.